CTP biosynthesis via salvage pathway in Bacteroides pyogenes

Class: Pyrimidine metabolism. Proteins placed by automatic annotation (unreviewed entries).

Sub-pathway: CTP from cytidine
Step 1 of 3: uridine/cytidine kinase (EC 2.7.1.48). Genes: udk (FNJ60_04545, A0A5D3FVW7)
  uridine + ATP = UMP + ADP + H(+) [RHEA:16825]
  cytidine + ATP = CMP + ADP + H(+) [RHEA:24674]
